# Mycolic acid biosynthesis - Desulfurispirillum indicum
KEGG pathway din00074
Organism: Desulfurispirillum indicum (Prokaryotes > Bacteria > Chrysiogenota > Desulfurispirillum)
Genes are placed on KEGG's reference pathway by orthology. The organism may not use every step.
Only part of this genome's gene assignments is listed here.
Class: Metabolism > Lipid metabolism

Mycolic acids are alpha-alkyl, beta-hydroxy long-chain fatty acids, which are essential components of the cell walls of mycobacteria and related bacteria such as Nocardia and Rhodococcus. The structures of mycolic acids are composed of a meromycolic chain and an alpha-branch. Functional groups and carbon chain lengths vary depending on the genus, species and strain levels of bacteria. Corynebacteria also synthesize mycolic acids, called corynomycolic acids, which are shorter and less modified than mycobacterial mycolic acids. In mycobacteria, the biosynthetic pathway starts with de novo synthesis and elongation of fatty acids by FAS I and FAS II, respectively. FAS II products undergo further elongation, desaturation and modification to produce meromycolic acids, while carboxylation of very-long-chain acyl-CoA further elongated by FAS I yields carboxyacyl-CoA (alpha-branch). Mycolic beta-ketoester formed by condensation of the activated meromycolic chain and the carboxylated acyl chain, upon reduction, leads to the mature mycolate, TMM (trehalose monomycolate). Mycolyltransferase (Ag85) then catalyzes the transfer of a mycolate from TMM to the cell wall arabinogalactan and to other TMMs to form mAGP and TDM (trehalose dimycolate), respectively.

## Reactions
Apo-[acyl-carrier protein] => Acyl-carrier protein. CoA + Apo-[acyl-carrier protein] <=> Adenosine 3',5'-bisphosphate + Acyl-carrier protein (R01625, EC 2.7.8.7). Catalysed by holo-[acyl-carrier protein] synthase: Selin_2330.
